Organism: Amphibacillus xylanus NBRC 15112. Proteins placed by automatic annotation (unreviewed entries).

Sub-pathway: 2-hydroxy-3-oxobutyl phosphate from D-ribulose 5-phosphate
Step 1 of 1: 3,4-dihydroxy-2-butanone-4-phosphate synthase (EC 4.1.99.12); GTP cyclohydrolase II (EC 3.5.4.25). Genes: ribBA (AXY_08730, K0IX34)
  D-ribulose 5-phosphate = (2S)-2-hydroxy-3-oxobutyl phosphate + formate + H(+) [RHEA:18457]
  GTP + 4 H2O = 2,5-diamino-6-hydroxy-4-(5-phosphoribosylamino)-pyrimidine + formate + 2 phosphate + 3 H(+) [RHEA:23704]

Sub-pathway: 5-amino-6-(D-ribitylamino)uracil from GTP
Step 2 of 4: diaminohydroxyphosphoribosylaminopyrimidine deaminase (EC 3.5.4.26); 5-amino-6-(5-phosphoribosylamino)uracil reductase (EC 1.1.1.193). Genes: ribG (AXY_08750, K0J1K0)
  2,5-diamino-6-hydroxy-4-(5-phosphoribosylamino)-pyrimidine + H2O + H(+) = 5-amino-6-(5-phospho-D-ribosylamino)uracil + NH4(+) [RHEA:21868]
  5-amino-6-(5-phospho-D-ribitylamino)uracil + NADP(+) = 5-amino-6-(5-phospho-D-ribosylamino)uracil + NADPH + H(+) [RHEA:17845]

Sub-pathway: riboflavin from 2-hydroxy-3-oxobutyl phosphate and 5-amino-6-(D-ribitylamino)uracil
Step 1 of 2: 6,7-dimethyl-8-ribityllumazine synthase (EC 2.5.1.78). Genes: ribH (AXY_08720, K0IX87)
  (2S)-2-hydroxy-3-oxobutyl phosphate + 5-amino-6-(D-ribitylamino)uracil = 6,7-dimethyl-8-(1-D-ribityl)lumazine + phosphate + 2 H2O + H(+) [RHEA:26152]

Pathway: riboflavin biosynthesis (cofactor biosynthesis) in Amphibacillus xylanus NBRC 15112.
